Polyamine metabolism > putrescine biosynthesis > plastidial/nuclear pathway
Glycine max, MapMan bin assignment (MapMan store resource 533)

Identifier: 8.1.1
Parent bin: Polyamine metabolism > putrescine biosynthesis
Child terms with annotated genes: Polyamine metabolism > putrescine biosynthesis > plastidial/nuclear pathway > arginine decarboxylase (2); Polyamine metabolism > putrescine biosynthesis > plastidial/nuclear pathway > agmatine iminohydrolase (1); Polyamine metabolism > putrescine biosynthesis > plastidial/nuclear pathway > N-carbamoylputrescine amidohydrolase (3)

Polyamine metabolism > putrescine biosynthesis > plastidial/nuclear pathway > arginine decarboxylase (2):
- ADC (arginine decarboxylase)
- LOC100793552 (arginine decarboxylase)

Polyamine metabolism > putrescine biosynthesis > plastidial/nuclear pathway > agmatine iminohydrolase (1):
LOC100811750

Polyamine metabolism > putrescine biosynthesis > plastidial/nuclear pathway > N-carbamoylputrescine amidohydrolase (3):
LOC100787298 LOC100812549 LOC100785492
